Organism: Chiloscyllium punctatum. Proteins placed by automatic annotation (unreviewed entries).

Sub-pathway: serotonin from L-tryptophan
Step 1 of 2: tryptophan 5-monooxygenase (EC 1.14.16.4). Genes: chiPu_0000839 (A0A401RWF3), chiPu_0012747 (A0A401SV34)
  (6R)-L-erythro-5,6,7,8-tetrahydrobiopterin + L-tryptophan + O2 = 5-hydroxy-L-tryptophan + (4aS,6R)-4a-hydroxy-L-erythro-5,6,7,8-tetrahydrobiopterin [RHEA:16709]

Pathway: serotonin biosynthesis (aromatic compound metabolism) in Chiloscyllium punctatum.
